Protein modification > phosphorylation > CAMK protein kinase superfamily > SNF1-related SnRK1 kinase complex > regulatory subunit betagamma
Chlamydomonas reinhardtii, MapMan bin assignment (PLAZA 5.0)

Identifier: 18.4.5.1.4
Parent bin: Protein modification > phosphorylation > CAMK protein kinase superfamily > SNF1-related SnRK1 kinase complex

Genes assigned to this bin (1):
- CHLRE_12g484350v5 (uncharacterized protein)
